# Integrated stress response (ISR) signaling pathway - Zymobacter palmae
KEGG pathway zpl04156
Organism: Zymobacter palmae (Prokaryotes > Bacteria > other Gammaproteobacteria > Zymobacter)
Projected from a reference pathway through KEGG orthologs, so not all of it need apply to this organism.
Class: Cellular Processes > Cell growth and death

Genes
- ZBT109_1101: molecular chaperone, HSP90 family [K04079]
- ZBT109_2178: molecular chaperone, HSP90 family [K04079]
- ZBT109_0260: tRNA-Met [K14230]
- ZBT109_0432: tRNA-Met [K14230]
- ZBT109_0865: tRNA-Met [K14230]
- ZBT109_2182: tRNA-Met [K14230]
- ZBT109_0242: molecular chaperone [K04043]
- ZBT109_0939: chaperonin GroEL [K04077; EC 5.6.1.7]
- ZBT109_2416: cation transport protein ChaC [K07232; EC 4.3.2.7]
